Glycerol degradation via glycerol kinase pathway in Microcebus murinus

Class: Polyol metabolism. Proteins placed by automatic annotation (unreviewed entries).

Sub-pathway: sn-glycerol 3-phosphate from glycerol
Step 1 of 1: glycerol kinase (EC 2.7.1.30). Genes: GK5 (A0A8C5YKN5)
  glycerol + ATP = sn-glycerol 3-phosphate + ADP + H(+) [RHEA:21644]

Not placed at a step:
Other members. Genes: GK (A0A8B7WYH3), ENSMICG00000034084.2 (A0A8C5W460)
